Organism: Homo sapiens

Components:
STX10 (Syntaxin-10, UniProt O60499)
PTPRCAP (Protein tyrosine phosphatase receptor type C-associated protein, UniProt Q14761)
TMEM204 (Transmembrane protein 204, UniProt Q9BSN7)

hu.MAP: huMAP3_05434.1
Evidence: machine learning method evidence used in automatic assertion (ECO:0008004)

Complex: Predicted complex PTPRCAP-STX10-TMEM204
Complex Portal accession: CPX-15056